Protein biosynthesis > translation elongation
Digitaria exilis, MapMan bin assignment (PLAZA 5.0)

Identifier: 17.5
Parent bin: Protein biosynthesis
Child terms with annotated genes: Protein biosynthesis > translation elongation > eEF1 aminoacyl-tRNA binding factor activity (28); Protein biosynthesis > translation elongation > eEF2 mRNA-translocation factor activity (16); Protein biosynthesis > translation elongation > eEF5 poly-P/G elongation factor activity (14)

Protein biosynthesis > translation elongation > eEF1 aminoacyl-tRNA binding factor activity (28):
Dexi9B01G0031740, Dexi5B01G0025330, Dexi4A01G0015840, DexiUA01G0004270, Dexi5A01G0025090, Dexi4A01G0005910, Dexi3B01G0026490, Dexi4B01G0004980, Dexi3A01G0025830, Dexi2A01G0035670, Dexi3B01G0015690, Dexi3A01G0012270, Dexi3B01G0026510, Dexi2B01G0034400, Dexi3A01G0025850, Dexi3A01G0012260, Dexi9A01G0032940, Dexi2B01G0034670, Dexi2A01G0036000, Dexi2B01G0031940, Dexi2A01G0033110, Dexi2A01G0033120, DexiUA01G0007850, Dexi3B01G0026480, Dexi3B01G0026470,
Dexi3B01G0012360, DexiUA01G0004300, DexiUA01G0025570

Protein biosynthesis > translation elongation > eEF2 mRNA-translocation factor activity (16):
- Dexi1A01G0015340
- Dexi1A01G0015360
- Dexi1A01G0030910
- Dexi1B01G0006780
- Dexi1B01G0014420
- Dexi1B01G0029930
- Dexi5A01G0026490
- Dexi5B01G0026720
- Dexi8A01G0009130
- Dexi8B01G0008020
- Dexi9A01G0006040
- Dexi9A01G0015190
- Dexi9B01G0005770
- Dexi9B01G0013320
- Dexi9B01G0034170
- DexiUA01G0021610

Protein biosynthesis > translation elongation > eEF5 poly-P/G elongation factor activity (14):
Dexi3A01G0030720, Dexi2A01G0033010, Dexi2A01G0000560, Dexi2B01G0030970, Dexi7B01G0005280, Dexi3B01G0032200, Dexi2B01G0000590, Dexi9A01G0008030, Dexi7A01G0004330, Dexi9B01G0007590, Dexi2A01G0032120, Dexi1B01G0030730, Dexi1A01G0031750, Dexi9A01G0009390
